One subsystem of AGORA2 Lachnospiraceae nov ERR1022353, a genome-scale metabolic model of Lachnospiraceae nov ERR1022353, version 2.01: 145 reactions and 333 genes (part 3 of 3).
Reactions are grouped by the subsystem they have in other AGORA2 strains.

74. Indole transport via proton symport, reversible
   H+ [extracellular] + Indole [extracellular] <-> H+ [cytoplasm] + Indole [cytoplasm]

75. isethionate transport via ABC system
   ATP [cytoplasm] + H2O [cytoplasm] + Isethionic acid [extracellular] -> ADP [cytoplasm] + H+ [cytoplasm] + Isethionic acid [cytoplasm] + phosphate [cytoplasm]
   Genes: (ERR1022353.contigs.RAST.CDS.3430 or ERR1022353.contigs.RAST.CDS.128 or ERR1022353.contigs.RAST.CDS.2720 or ERR1022353.contigs.RAST.CDS.2721) and ERR1022353.contigs.RAST.CDS.130 and ERR1022353.contigs.RAST.CDS.129

76. lactose transport via ABC system (import)
   ATP [cytoplasm] + H2O [cytoplasm] + Lactose [extracellular] -> ADP [cytoplasm] + H+ [cytoplasm] + Lactose [cytoplasm] + phosphate [cytoplasm]
   Genes: ERR1022353.contigs.RAST.CDS.4172 and (ERR1022353.contigs.RAST.CDS.3398 or ERR1022353.contigs.RAST.CDS.4173) and ERR1022353.contigs.RAST.CDS.3397

77. L-cysteate transport via ABC system
   L-cysteate(1-) [extracellular] + ATP [cytoplasm] + H2O [cytoplasm] -> L-cysteate(1-) [cytoplasm] + ADP [cytoplasm] + H+ [cytoplasm] + phosphate [cytoplasm]
   Genes: ERR1022353.contigs.RAST.CDS.129 and ERR1022353.contigs.RAST.CDS.130 and (ERR1022353.contigs.RAST.CDS.128 or ERR1022353.contigs.RAST.CDS.3430 or ERR1022353.contigs.RAST.CDS.2721 or ERR1022353.contigs.RAST.CDS.2720)

78. L-leucine transport via ABC system
   ATP [cytoplasm] + H2O [cytoplasm] + L-leucine [extracellular] -> ADP [cytoplasm] + H+ [cytoplasm] + L-leucine [cytoplasm] + phosphate [cytoplasm]
   Genes: ERR1022353.contigs.RAST.CDS.702 or ERR1022353.contigs.RAST.CDS.769 or ERR1022353.contigs.RAST.CDS.172 or ERR1022353.contigs.RAST.CDS.98 or ERR1022353.contigs.RAST.CDS.3135 or ERR1022353.contigs.RAST.CDS.683 or ERR1022353.contigs.RAST.CDS.2335 or ERR1022353.contigs.RAST.CDS.544 or ERR1022353.contigs.RAST.CDS.168 or ERR1022353.contigs.RAST.CDS.548 or ERR1022353.contigs.RAST.CDS.698 or ERR1022353.contigs.RAST.CDS.765 or ERR1022353.contigs.RAST.CDS.2878 or ERR1022353.contigs.RAST.CDS.3139 or ERR1022353.contigs.RAST.CDS.94 or ERR1022353.contigs.RAST.CDS.2332 or ERR1022353.contigs.RAST.CDS.679 or ERR1022353.contigs.RAST.CDS.681 or ERR1022353.contigs.RAST.CDS.700 or ERR1022353.contigs.RAST.CDS.3137 or ERR1022353.contigs.RAST.CDS.170 or ERR1022353.contigs.RAST.CDS.767 or ERR1022353.contigs.RAST.CDS.546 or ERR1022353.contigs.RAST.CDS.96 or ERR1022353.contigs.RAST.CDS.3204 or ERR1022353.contigs.RAST.CDS.2337 or ERR1022353.contigs.RAST.CDS.171 or ERR1022353.contigs.RAST.CDS.701 or ERR1022353.contigs.RAST.CDS.545 or ERR1022353.contigs.RAST.CDS.768 or ERR1022353.contigs.RAST.CDS.3136 or ERR1022353.contigs.RAST.CDS.2336 or ERR1022353.contigs.RAST.CDS.682 or ERR1022353.contigs.RAST.CDS.97 or ERR1022353.contigs.RAST.CDS.699 or ERR1022353.contigs.RAST.CDS.3138 or ERR1022353.contigs.RAST.CDS.680 or ERR1022353.contigs.RAST.CDS.547 or ERR1022353.contigs.RAST.CDS.766 or ERR1022353.contigs.RAST.CDS.169 or ERR1022353.contigs.RAST.CDS.2338 or ERR1022353.contigs.RAST.CDS.95

79. L-leucine reversible transport via proton symport
   H+ [extracellular] + L-leucine [extracellular] <-> H+ [cytoplasm] + L-leucine [cytoplasm]
   Genes: ERR1022353.contigs.RAST.CDS.405

80. L-lysine transport out via proton antiport reversible
   H+ [extracellular] + L-lysine [cytoplasm] <-> H+ [cytoplasm] + L-lysine [extracellular]
   Genes: ERR1022353.contigs.RAST.CDS.2466

81. maltohexaose transport via ABC system
   ATP [cytoplasm] + H2O [cytoplasm] + Maltohexaose [extracellular] -> ADP [cytoplasm] + H+ [cytoplasm] + Maltohexaose [cytoplasm] + phosphate [cytoplasm]
   Genes: ERR1022353.contigs.RAST.CDS.221 or ERR1022353.contigs.RAST.CDS.745 or ERR1022353.contigs.RAST.CDS.1419 or ERR1022353.contigs.RAST.CDS.222 or ERR1022353.contigs.RAST.CDS.510 or ERR1022353.contigs.RAST.CDS.2639

82. Maltotriose transport via ABC system, EC 3.6.3
   ATP [cytoplasm] + H2O [cytoplasm] + maltotriose [extracellular] -> ADP [cytoplasm] + H+ [cytoplasm] + maltotriose [cytoplasm] + phosphate [cytoplasm]
   Genes: unknown genes and ERR1022353.contigs.RAST.CDS.221 and (ERR1022353.contigs.RAST.CDS.222 or ERR1022353.contigs.RAST.CDS.510 or ERR1022353.contigs.RAST.CDS.2639 or ERR1022353.contigs.RAST.CDS.745 or ERR1022353.contigs.RAST.CDS.1419)

83. maltose transport via ABC system, EC 3.6.3.19
   ATP [cytoplasm] + H2O [cytoplasm] + Maltose [extracellular] -> ADP [cytoplasm] + H+ [cytoplasm] + Maltose [cytoplasm] + phosphate [cytoplasm]
   Genes: ((ERR1022353.contigs.RAST.CDS.1439 or ERR1022353.contigs.RAST.CDS.5799 or ERR1022353.contigs.RAST.CDS.4772 or ERR1022353.contigs.RAST.CDS.2480) and (ERR1022353.contigs.RAST.CDS.1438 or ERR1022353.contigs.RAST.CDS.1420 or ERR1022353.contigs.RAST.CDS.2479 or ERR1022353.contigs.RAST.CDS.1649 or ERR1022353.contigs.RAST.CDS.1831) and (ERR1022353.contigs.RAST.CDS.4062 or ERR1022353.contigs.RAST.CDS.2478 or ERR1022353.contigs.RAST.CDS.4771 or ERR1022353.contigs.RAST.CDS.1832)) or ERR1022353.contigs.RAST.CDS.4631 or ERR1022353.contigs.RAST.CDS.2312 or (ERR1022353.contigs.RAST.CDS.4172 and (ERR1022353.contigs.RAST.CDS.4173 or ERR1022353.contigs.RAST.CDS.3398) and ERR1022353.contigs.RAST.CDS.3397) or (unknown gene and ERR1022353.contigs.RAST.CDS.221 and (ERR1022353.contigs.RAST.CDS.510 or ERR1022353.contigs.RAST.CDS.222 or ERR1022353.contigs.RAST.CDS.2639 or ERR1022353.contigs.RAST.CDS.1419 or ERR1022353.contigs.RAST.CDS.745))

84. maltose transport via PEP:Pyr PTS
   Maltose [extracellular] + Phosphoenolpyruvate [cytoplasm] -> Maltose 6-phosphate [cytoplasm] + Pyruvate [cytoplasm]
   Genes: (ERR1022353.contigs.RAST.CDS.1479 or ERR1022353.contigs.RAST.CDS.3150) and (ERR1022353.contigs.RAST.CDS.3150 or ERR1022353.contigs.RAST.CDS.1479) and unknown gene and ERR1022353.contigs.RAST.CDS.4236

85. D-mannose transport via PEP:Pyr PTS
   D-Mannose [extracellular] + Phosphoenolpyruvate [cytoplasm] -> D-Mannose 6-phosphate [cytoplasm] + Pyruvate [cytoplasm]
   Genes: ERR1022353.contigs.RAST.CDS.4927 or (unknown gene and (ERR1022353.contigs.RAST.CDS.4926 or ERR1022353.contigs.RAST.CDS.1617) and (ERR1022353.contigs.RAST.CDS.4925 or ERR1022353.contigs.RAST.CDS.4924 or ERR1022353.contigs.RAST.CDS.5669 or ERR1022353.contigs.RAST.CDS.387) and (ERR1022353.contigs.RAST.CDS.387 or ERR1022353.contigs.RAST.CDS.4925 or ERR1022353.contigs.RAST.CDS.1615) and ERR1022353.contigs.RAST.CDS.4236)

86. Melibiose transport in via symport, reversible
   H+ [extracellular] + Melibiose [extracellular] <-> H+ [cytoplasm] + Melibiose [cytoplasm]
   Genes: ERR1022353.contigs.RAST.CDS.2730

87. L-methionyl-L-alanine transport via ABC system
   ATP [cytoplasm] + H2O [cytoplasm] + L-methionyl-L-alanine [extracellular] -> ADP [cytoplasm] + H+ [cytoplasm] + L-methionyl-L-alanine [cytoplasm] + phosphate [cytoplasm]
   Genes: ERR1022353.contigs.RAST.CDS.5152 or ERR1022353.contigs.RAST.CDS.3291 or ERR1022353.contigs.RAST.CDS.401 or ERR1022353.contigs.RAST.CDS.632 or ERR1022353.contigs.RAST.CDS.4969 or ERR1022353.contigs.RAST.CDS.3667 or ERR1022353.contigs.RAST.CDS.5675 or ERR1022353.contigs.RAST.CDS.5700 or ERR1022353.contigs.RAST.CDS.2879 or ERR1022353.contigs.RAST.CDS.416 or ERR1022353.contigs.RAST.CDS.1409 or ERR1022353.contigs.RAST.CDS.5694 or ERR1022353.contigs.RAST.CDS.1657 or ERR1022353.contigs.RAST.CDS.1582 or ERR1022353.contigs.RAST.CDS.4804 or ERR1022353.contigs.RAST.CDS.5701 or ERR1022353.contigs.RAST.CDS.623 or ERR1022353.contigs.RAST.CDS.5699 or ERR1022353.contigs.RAST.CDS.414 or ERR1022353.contigs.RAST.CDS.634 or ERR1022353.contigs.RAST.CDS.1580 or ERR1022353.contigs.RAST.CDS.4967 or ERR1022353.contigs.RAST.CDS.5151 or ERR1022353.contigs.RAST.CDS.4803 or ERR1022353.contigs.RAST.CDS.631 or ERR1022353.contigs.RAST.CDS.2880 or ERR1022353.contigs.RAST.CDS.400 or ERR1022353.contigs.RAST.CDS.3290 or ERR1022353.contigs.RAST.CDS.622 or ERR1022353.contigs.RAST.CDS.1581 or ERR1022353.contigs.RAST.CDS.3666 or ERR1022353.contigs.RAST.CDS.5674 or ERR1022353.contigs.RAST.CDS.415 or ERR1022353.contigs.RAST.CDS.1656 or ERR1022353.contigs.RAST.CDS.4968 or ERR1022353.contigs.RAST.CDS.4805 or ERR1022353.contigs.RAST.CDS.5697 or ERR1022353.contigs.RAST.CDS.918 or ERR1022353.contigs.RAST.CDS.3674 or ERR1022353.contigs.RAST.CDS.397 or ERR1022353.contigs.RAST.CDS.5691 or ERR1022353.contigs.RAST.CDS.1653 or ERR1022353.contigs.RAST.CDS.1408 or ERR1022353.contigs.RAST.CDS.5676 or ERR1022353.contigs.RAST.CDS.629 or ERR1022353.contigs.RAST.CDS.1583 or ERR1022353.contigs.RAST.CDS.2883 or ERR1022353.contigs.RAST.CDS.4965 or ERR1022353.contigs.RAST.CDS.3663 or ERR1022353.contigs.RAST.CDS.3287 or ERR1022353.contigs.RAST.CDS.621 or ERR1022353.contigs.RAST.CDS.418

88. D-methionine transport via ABC system
   ATP [cytoplasm] + H2O [cytoplasm] + D-Methionine [extracellular] -> ADP [cytoplasm] + H+ [cytoplasm] + D-Methionine [cytoplasm] + phosphate [cytoplasm]
   Genes: unknown gene and ERR1022353.contigs.RAST.CDS.2133 and ERR1022353.contigs.RAST.CDS.2132

89. L-methionine S-oxide transport via ABC system
   ATP [cytoplasm] + H2O [cytoplasm] + L-Methionine Sulfoxide [extracellular] -> ADP [cytoplasm] + H+ [cytoplasm] + L-Methionine Sulfoxide [cytoplasm] + phosphate [cytoplasm]
   Genes: unknown gene and ERR1022353.contigs.RAST.CDS.2133 and ERR1022353.contigs.RAST.CDS.2132

90. L-methionine R-oxide transport via ABC system
   ATP [cytoplasm] + H2O [cytoplasm] + L-methionine-R-sulfoxide [extracellular] -> ADP [cytoplasm] + H+ [cytoplasm] + L-methionine-R-sulfoxide [cytoplasm] + phosphate [cytoplasm]
   Genes: ERR1022353.contigs.RAST.CDS.2132 and unknown gene and ERR1022353.contigs.RAST.CDS.2133

91. L-methionine transport via ABC system
   ATP [cytoplasm] + H2O [cytoplasm] + L-methionine [extracellular] -> ADP [cytoplasm] + H+ [cytoplasm] + L-methionine [cytoplasm] + phosphate [cytoplasm]
   Genes: ERR1022353.contigs.RAST.CDS.2132 and unknown gene and ERR1022353.contigs.RAST.CDS.2133

92. Menaquinone secretion (menaquinone 7)
   Menaquinone 7 [extracellular] -> Menaquinone 7 [cytoplasm]

93. mannitol transport via PEP:Pyr PTS
   D-Mannitol [extracellular] + Phosphoenolpyruvate [cytoplasm] -> D-Mannitol 1-phosphate [cytoplasm] + Pyruvate [cytoplasm]
   Genes: unknown genes and ERR1022353.contigs.RAST.CDS.5721 and unknown gene and ERR1022353.contigs.RAST.CDS.4236

94. manganese transport in via proton symport
   H+ [extracellular] + Mn2+ [extracellular] -> H+ [cytoplasm] + Mn2+ [cytoplasm]

95. MOPS transport via ABC system
   ATP [cytoplasm] + H2O [cytoplasm] + 3-(n-Morpholino)Propanesulfonic Acid [extracellular] -> ADP [cytoplasm] + H+ [cytoplasm] + 3-(n-Morpholino)Propanesulfonic Acid [cytoplasm] + phosphate [cytoplasm]
   Genes: (ERR1022353.contigs.RAST.CDS.3430 or ERR1022353.contigs.RAST.CDS.128 or ERR1022353.contigs.RAST.CDS.2720 or ERR1022353.contigs.RAST.CDS.2721) and ERR1022353.contigs.RAST.CDS.129 and ERR1022353.contigs.RAST.CDS.130

96. methanesulfonate transport via ABC system (periplasm)
   ATP [cytoplasm] + H2O [cytoplasm] + methanesulfonate [extracellular] -> ADP [cytoplasm] + H+ [cytoplasm] + methanesulfonate [cytoplasm] + phosphate [cytoplasm]
   Genes: (ERR1022353.contigs.RAST.CDS.2721 or ERR1022353.contigs.RAST.CDS.2720 or ERR1022353.contigs.RAST.CDS.128 or ERR1022353.contigs.RAST.CDS.3430) and ERR1022353.contigs.RAST.CDS.130 and ERR1022353.contigs.RAST.CDS.129

97. Sodium Proton Antiporter (H:Na Is 1:1)
   H+ [extracellular] + Sodium [cytoplasm] <-> H+ [cytoplasm] + Sodium [extracellular]
   Genes: unknown gene and ERR1022353.contigs.RAST.CDS.1585

98. Transport of Ammonium ion, EC 3.2.1.18
   Ammonium [extracellular] <-> Ammonium [cytoplasm]

99. NMN permease
   NMN [extracellular] -> NMN [cytoplasm]

100. nitrate transport via ABC system
   ATP [cytoplasm] + H2O [cytoplasm] + Nitrate [extracellular] -> ADP [cytoplasm] + H+ [cytoplasm] + Nitrate [cytoplasm] + phosphate [cytoplasm]
   Genes: ERR1022353.contigs.RAST.CDS.3718

101. O2 transport in via diffusion
   O2 [extracellular] -> O2 [cytoplasm]

102. Octadecanoate transport via proton symport
   H+ [extracellular] + octadecanoate (n-C18:0) [extracellular] -> H+ [cytoplasm] + octadecanoate (n-C18:0) [cytoplasm]

103. Lead (Pb+2) ABC transporter
   ATP [cytoplasm] + H2O [cytoplasm] + Lead [cytoplasm] -> ADP [cytoplasm] + H+ [cytoplasm] + Lead [extracellular] + phosphate [cytoplasm]
   Genes: ERR1022353.contigs.RAST.CDS.800 or ERR1022353.contigs.RAST.CDS.5730 or ERR1022353.contigs.RAST.CDS.5419 or ERR1022353.contigs.RAST.CDS.1666 or ERR1022353.contigs.RAST.CDS.4114

104. L-phenylalanine reversible transport via proton symport
   H+ [extracellular] + L-phenylalanine [extracellular] <-> H+ [cytoplasm] + L-phenylalanine [cytoplasm]

105. phosphate transport via ABC system, EC 3.6.3.27
   ATP [cytoplasm] + H2O [cytoplasm] + phosphate [extracellular] -> ADP [cytoplasm] + H+ [cytoplasm] + 2 phosphate [cytoplasm]
   Genes: ERR1022353.contigs.RAST.CDS.1603 and ERR1022353.contigs.RAST.CDS.1604 and ERR1022353.contigs.RAST.CDS.1605 and (ERR1022353.contigs.RAST.CDS.1741 or ERR1022353.contigs.RAST.CDS.4146 or ERR1022353.contigs.RAST.CDS.1602 or ERR1022353.contigs.RAST.CDS.866)

106. PIt6b irreversible
   H+ [extracellular] + phosphate [extracellular] -> H+ [cytoplasm] + phosphate [cytoplasm]
   Genes: ERR1022353.contigs.RAST.CDS.927

107. PIt7ir
   3 Sodium [extracellular] + phosphate [extracellular] -> 3 Sodium [cytoplasm] + phosphate [cytoplasm]
   Genes: ERR1022353.contigs.RAST.CDS.5791 or ERR1022353.contigs.RAST.CDS.1177

108. Pantothenate sodium symporter
   Sodium [extracellular] + (R)-Pantothenate [extracellular] -> Sodium [cytoplasm] + (R)-Pantothenate [cytoplasm]

109. Diphosphate export via proton symport
   H+ [cytoplasm] + Diphosphate [cytoplasm] -> H+ [extracellular] + Diphosphate [extracellular]
   Genes: ERR1022353.contigs.RAST.CDS.927

110. L-proline transport via ABC system
   ATP [cytoplasm] + H2O [cytoplasm] + L-proline [extracellular] -> ADP [cytoplasm] + H+ [cytoplasm] + phosphate [cytoplasm] + L-proline [cytoplasm]
   Genes: ERR1022353.contigs.RAST.CDS.1474

111. proline transporter
   Sodium [extracellular] + L-proline [extracellular] <-> Sodium [cytoplasm] + L-proline [cytoplasm]
   Genes: ERR1022353.contigs.RAST.CDS.2110 or ERR1022353.contigs.RAST.CDS.594

112. Putrescine-ABC transport, EC 3.6.3.31
   ATP [cytoplasm] + H2O [cytoplasm] + Putrescine [extracellular] -> ADP [cytoplasm] + H+ [cytoplasm] + phosphate [cytoplasm] + Putrescine [cytoplasm]
   Genes: unknown gene and (ERR1022353.contigs.RAST.CDS.1673 or ERR1022353.contigs.RAST.CDS.138) and unknown gene and (ERR1022353.contigs.RAST.CDS.1675 or ERR1022353.contigs.RAST.CDS.135) and (ERR1022353.contigs.RAST.CDS.136 or ERR1022353.contigs.RAST.CDS.1674) and (ERR1022353.contigs.RAST.CDS.884 or ERR1022353.contigs.RAST.CDS.137 or ERR1022353.contigs.RAST.CDS.3335 or ERR1022353.contigs.RAST.CDS.1596 or ERR1022353.contigs.RAST.CDS.1676 or ERR1022353.contigs.RAST.CDS.596) and unknown gene

113. riboflavin transport in via proton symport reversible
   H+ [extracellular] + Riboflavin [extracellular] <-> H+ [cytoplasm] + Riboflavin [cytoplasm]
   Genes: ERR1022353.contigs.RAST.CDS.202

114. salicin transport via PEP:Pyr PTS
   Phosphoenolpyruvate [cytoplasm] + Salicin [extracellular] -> Pyruvate [cytoplasm] + Salicin 6-phosphate [cytoplasm]
   Genes: (ERR1022353.contigs.RAST.CDS.2417 or ERR1022353.contigs.RAST.CDS.4233 or ERR1022353.contigs.RAST.CDS.2074 or ERR1022353.contigs.RAST.CDS.5858 or ERR1022353.contigs.RAST.CDS.5518) and ERR1022353.contigs.RAST.CDS.4236 and (ERR1022353.contigs.RAST.CDS.5858 or ERR1022353.contigs.RAST.CDS.2074 or ERR1022353.contigs.RAST.CDS.5518 or ERR1022353.contigs.RAST.CDS.4233 or ERR1022353.contigs.RAST.CDS.2417) and unknown gene and (ERR1022353.contigs.RAST.CDS.5518 or ERR1022353.contigs.RAST.CDS.2074 or ERR1022353.contigs.RAST.CDS.5858 or ERR1022353.contigs.RAST.CDS.2417 or ERR1022353.contigs.RAST.CDS.4233)

115. D sorbitol transport via PEPPyr PTS
   Phosphoenolpyruvate [cytoplasm] + D-glucitol [extracellular] -> Pyruvate [cytoplasm] + D-Sorbitol 6-phosphate [cytoplasm]
   Genes: unknown genes and ERR1022353.contigs.RAST.CDS.4236

116. L-serine reversible transport via proton symport
   H+ [extracellular] + L-serine [extracellular] <-> H+ [cytoplasm] + L-serine [cytoplasm]

117. Siroheme transport via ABC system
   ATP [cytoplasm] + H2O [cytoplasm] + Siroheme [extracellular] -> ADP [cytoplasm] + H+ [cytoplasm] + phosphate [cytoplasm] + Siroheme [cytoplasm]

118. sulfate transport in via proton symport
   H+ [extracellular] + sulfate [extracellular] <-> H+ [cytoplasm] + sulfate [cytoplasm]
   Genes: ERR1022353.contigs.RAST.CDS.4213

119. spermidine transport via ABC system, EC 3.6.3.31
   ATP [cytoplasm] + H2O [cytoplasm] + Spermidine [extracellular] -> ADP [cytoplasm] + H+ [cytoplasm] + phosphate [cytoplasm] + Spermidine [cytoplasm]
   Genes: (ERR1022353.contigs.RAST.CDS.884 or ERR1022353.contigs.RAST.CDS.3335 or ERR1022353.contigs.RAST.CDS.137 or ERR1022353.contigs.RAST.CDS.1596 or ERR1022353.contigs.RAST.CDS.596 or ERR1022353.contigs.RAST.CDS.1676) and (ERR1022353.contigs.RAST.CDS.1674 or ERR1022353.contigs.RAST.CDS.136) and unknown gene and (ERR1022353.contigs.RAST.CDS.135 or ERR1022353.contigs.RAST.CDS.1675) and (ERR1022353.contigs.RAST.CDS.138 or ERR1022353.contigs.RAST.CDS.1673) and unknown genes

120. succinate transport via proton symport
   H+ [extracellular] + Succinate [extracellular] <-> H+ [cytoplasm] + Succinate [cytoplasm]

121. sucrose transport via PEP:Pyr PTS, EC 2.7.1.69
   Phosphoenolpyruvate [cytoplasm] + Sucrose [extracellular] -> Pyruvate [cytoplasm] + Sucrose 6-phosphate [cytoplasm]
   Genes: unknown gene and (ERR1022353.contigs.RAST.CDS.1004 or ERR1022353.contigs.RAST.CDS.4260 or ERR1022353.contigs.RAST.CDS.948 or ERR1022353.contigs.RAST.CDS.664) and ERR1022353.contigs.RAST.CDS.4236 and (ERR1022353.contigs.RAST.CDS.664 or ERR1022353.contigs.RAST.CDS.948 or ERR1022353.contigs.RAST.CDS.4260 or ERR1022353.contigs.RAST.CDS.1004)

122. sulfoacetate transport via ABC system
   ATP [cytoplasm] + H2O [cytoplasm] + sulfoacetate [extracellular] -> ADP [cytoplasm] + H+ [cytoplasm] + phosphate [cytoplasm] + sulfoacetate [cytoplasm]
   Genes: (ERR1022353.contigs.RAST.CDS.3430 or ERR1022353.contigs.RAST.CDS.128 or ERR1022353.contigs.RAST.CDS.2720 or ERR1022353.contigs.RAST.CDS.2721) and ERR1022353.contigs.RAST.CDS.130 and ERR1022353.contigs.RAST.CDS.129

123. taurine transport via ABC system, EC 3.6.3.36
   ATP [cytoplasm] + H2O [cytoplasm] + Taurine [extracellular] -> ADP [cytoplasm] + H+ [cytoplasm] + phosphate [cytoplasm] + Taurine [cytoplasm]
   Genes: (ERR1022353.contigs.RAST.CDS.129 and ERR1022353.contigs.RAST.CDS.130 and (ERR1022353.contigs.RAST.CDS.2721 or ERR1022353.contigs.RAST.CDS.2720 or ERR1022353.contigs.RAST.CDS.128 or ERR1022353.contigs.RAST.CDS.3430)) or ERR1022353.contigs.RAST.CDS.3718

124. thiamine transport via ABC system
   ATP [cytoplasm] + H2O [cytoplasm] + Thiamin [extracellular] -> ADP [cytoplasm] + H+ [cytoplasm] + phosphate [cytoplasm] + Thiamin [cytoplasm]
   Genes: ERR1022353.contigs.RAST.CDS.1594 and unknown genes

125. Thiamine Transport in via Proton Antiport
   H+ [cytoplasm] + Thiamin [extracellular] <-> H+ [extracellular] + Thiamin [cytoplasm]
   Genes: ERR1022353.contigs.RAST.CDS.1599

126. trehalose transport via PEP:Pyr PTS, EC 2.7.1.69
   Phosphoenolpyruvate [cytoplasm] + Trehalose [extracellular] -> Pyruvate [cytoplasm] + alpha,alpha-Trehalose 6-phosphate [cytoplasm]
   Genes: unknown gene and ERR1022353.contigs.RAST.CDS.4829 and ERR1022353.contigs.RAST.CDS.4829 and ERR1022353.contigs.RAST.CDS.4236

127. L-tyrosine reversible transport via proton symport
   H+ [extracellular] + L-tyrosine [extracellular] <-> H+ [cytoplasm] + L-tyrosine [cytoplasm]

128. uracil transport in via proton symport
   H+ [extracellular] + uracil [extracellular] -> H+ [cytoplasm] + uracil [cytoplasm]
   Genes: ERR1022353.contigs.RAST.CDS.1599 or ERR1022353.contigs.RAST.CDS.4760

129. L-valine transport via ABC system
   ATP [cytoplasm] + H2O [cytoplasm] + L-valine [extracellular] -> ADP [cytoplasm] + H+ [cytoplasm] + phosphate [cytoplasm] + L-valine [cytoplasm]
   Genes: ERR1022353.contigs.RAST.CDS.769 or ERR1022353.contigs.RAST.CDS.702 or ERR1022353.contigs.RAST.CDS.544 or ERR1022353.contigs.RAST.CDS.2335 or ERR1022353.contigs.RAST.CDS.683 or ERR1022353.contigs.RAST.CDS.3135 or ERR1022353.contigs.RAST.CDS.172 or ERR1022353.contigs.RAST.CDS.98 or ERR1022353.contigs.RAST.CDS.548 or ERR1022353.contigs.RAST.CDS.698 or ERR1022353.contigs.RAST.CDS.168 or ERR1022353.contigs.RAST.CDS.765 or ERR1022353.contigs.RAST.CDS.2878 or ERR1022353.contigs.RAST.CDS.3139 or ERR1022353.contigs.RAST.CDS.94 or ERR1022353.contigs.RAST.CDS.2332 or ERR1022353.contigs.RAST.CDS.679 or ERR1022353.contigs.RAST.CDS.681 or ERR1022353.contigs.RAST.CDS.700 or ERR1022353.contigs.RAST.CDS.170 or ERR1022353.contigs.RAST.CDS.3137 or ERR1022353.contigs.RAST.CDS.546 or ERR1022353.contigs.RAST.CDS.767 or ERR1022353.contigs.RAST.CDS.3204 or ERR1022353.contigs.RAST.CDS.2337 or ERR1022353.contigs.RAST.CDS.96 or ERR1022353.contigs.RAST.CDS.682 or ERR1022353.contigs.RAST.CDS.97 or ERR1022353.contigs.RAST.CDS.768 or ERR1022353.contigs.RAST.CDS.2336 or ERR1022353.contigs.RAST.CDS.3136 or ERR1022353.contigs.RAST.CDS.171 or ERR1022353.contigs.RAST.CDS.545 or ERR1022353.contigs.RAST.CDS.701 or ERR1022353.contigs.RAST.CDS.699 or ERR1022353.contigs.RAST.CDS.680 or ERR1022353.contigs.RAST.CDS.3138 or ERR1022353.contigs.RAST.CDS.169 or ERR1022353.contigs.RAST.CDS.95 or ERR1022353.contigs.RAST.CDS.2338 or ERR1022353.contigs.RAST.CDS.766 or ERR1022353.contigs.RAST.CDS.547

130. L-valine reversible transport via proton symport
   H+ [extracellular] + L-valine [extracellular] <-> H+ [cytoplasm] + L-valine [cytoplasm]
   Genes: ERR1022353.contigs.RAST.CDS.405

131. xanthine transport in via proton symport
   H+ [extracellular] + Xanthine [extracellular] -> H+ [cytoplasm] + Xanthine [cytoplasm]
   Genes: ERR1022353.contigs.RAST.CDS.5490 or ERR1022353.contigs.RAST.CDS.786

132. D-xylose transport via ABC system
   ATP [cytoplasm] + H2O [cytoplasm] + aldehydo-D-xylose [extracellular] -> ADP [cytoplasm] + H+ [cytoplasm] + phosphate [cytoplasm] + aldehydo-D-xylose [cytoplasm]
   Genes: unknown genes and (ERR1022353.contigs.RAST.CDS.457 or ERR1022353.contigs.RAST.CDS.4812)

133. zinc transport via ABC system, EC 3.6.3.5
   ATP [cytoplasm] + H2O [cytoplasm] + Zinc [extracellular] -> ADP [cytoplasm] + H+ [cytoplasm] + phosphate [cytoplasm] + Zinc [cytoplasm]
   Genes: (ERR1022353.contigs.RAST.CDS.5498 or ERR1022353.contigs.RAST.CDS.5944) and (ERR1022353.contigs.RAST.CDS.5497 or ERR1022353.contigs.RAST.CDS.5943) and (ERR1022353.contigs.RAST.CDS.5499 or ERR1022353.contigs.RAST.CDS.5945)

134. Major Facilitator (Mfs) Tcdb:2.A.18.6.3
   L-glutamate [extracellular] + Sodium [extracellular] -> L-glutamate [cytoplasm] + Sodium [cytoplasm]
   Genes: ERR1022353.contigs.RAST.CDS.393 or ERR1022353.contigs.RAST.CDS.2847

135. Y+Lat2 Utilized Transport
   L-arginine [extracellular] + Ornithine [cytoplasm] <-> L-arginine [cytoplasm] + Ornithine [extracellular]
   Genes: ERR1022353.contigs.RAST.CDS.4948 or ERR1022353.contigs.RAST.CDS.4949 or ERR1022353.contigs.RAST.CDS.5575 or ERR1022353.contigs.RAST.CDS.5359

136. Major Facilitator(MFS) TCDB:2.A.1.14.6
   Chloride [extracellular] <-> Chloride [cytoplasm]

137. Copper transport via ABC system, EC 3.6.3.4
   ATP [cytoplasm] + Cu2+ [extracellular] + H2O [cytoplasm] -> ADP [cytoplasm] + Cu2+ [cytoplasm] + H+ [cytoplasm] + phosphate [cytoplasm]
   Genes: ERR1022353.contigs.RAST.CDS.5730 or ERR1022353.contigs.RAST.CDS.800 or ERR1022353.contigs.RAST.CDS.4114 or ERR1022353.contigs.RAST.CDS.1666 or ERR1022353.contigs.RAST.CDS.5419

138. Copper export via ATPase, EC 3.6.3, 3.6.3.4
   ATP [cytoplasm] + Cu2+ [cytoplasm] + H2O [cytoplasm] -> ADP [cytoplasm] + Cu2+ [extracellular] + H+ [cytoplasm] + phosphate [cytoplasm]
   Genes: ERR1022353.contigs.RAST.CDS.800 or ERR1022353.contigs.RAST.CDS.5730 or ERR1022353.contigs.RAST.CDS.1666 or ERR1022353.contigs.RAST.CDS.5419 or ERR1022353.contigs.RAST.CDS.4114

139. H+/K+ Gastric/Non-Gastric P-ATPase And ABC ATPase, EC 3.6.3.10, 3.6.3.12
   ATP [cytoplasm] + H2O [cytoplasm] + potassium [extracellular] -> ADP [cytoplasm] + H+ [extracellular] + potassium [cytoplasm] + phosphate [cytoplasm]
   Genes: ERR1022353.contigs.RAST.CDS.4107 or ERR1022353.contigs.RAST.CDS.4108 or ERR1022353.contigs.RAST.CDS.4106

140. potassium transport via uniport reversible (facilitated diffusion)
   potassium [extracellular] <-> potassium [cytoplasm]

141. potassium proton antiporter irreversible
   H+ [extracellular] + potassium [cytoplasm] -> H+ [cytoplasm] + potassium [extracellular]
   Genes: ERR1022353.contigs.RAST.CDS.1328 or ERR1022353.contigs.RAST.CDS.5946 or ERR1022353.contigs.RAST.CDS.3682 or ERR1022353.contigs.RAST.CDS.4745 or ERR1022353.contigs.RAST.CDS.3681 or ERR1022353.contigs.RAST.CDS.5947 or ERR1022353.contigs.RAST.CDS.1327 or ERR1022353.contigs.RAST.CDS.4744

142. magnesium transport via ABC system, EC 3.6.3.2
   ATP [cytoplasm] + H2O [cytoplasm] + magnesium [extracellular] -> ADP [cytoplasm] + H+ [cytoplasm] + magnesium [cytoplasm] + phosphate [cytoplasm]

143. magnesium transport in/out via permease (no H+)
   magnesium [cytoplasm] <-> magnesium [extracellular]
   Genes: ERR1022353.contigs.RAST.CDS.3493

144. D-ribose transport out via ABC system
   ATP [cytoplasm] + H2O [cytoplasm] + D-ribose [cytoplasm] -> ADP [cytoplasm] + H+ [cytoplasm] + phosphate [cytoplasm] + D-ribose [extracellular]
   Genes: (ERR1022353.contigs.RAST.CDS.2328 or ERR1022353.contigs.RAST.CDS.958 or ERR1022353.contigs.RAST.CDS.3203 or ERR1022353.contigs.RAST.CDS.1686 or ERR1022353.contigs.RAST.CDS.3556 or ERR1022353.contigs.RAST.CDS.4526 or ERR1022353.contigs.RAST.CDS.3091 or ERR1022353.contigs.RAST.CDS.1182 or ERR1022353.contigs.RAST.CDS.3084 or ERR1022353.contigs.RAST.CDS.2187 or ERR1022353.contigs.RAST.CDS.5244 or ERR1022353.contigs.RAST.CDS.5373 or ERR1022353.contigs.RAST.CDS.2486 or ERR1022353.contigs.RAST.CDS.5011) and unknown genes and (ERR1022353.contigs.RAST.CDS.2485 or ERR1022353.contigs.RAST.CDS.5374 or ERR1022353.contigs.RAST.CDS.5012 or ERR1022353.contigs.RAST.CDS.909 or ERR1022353.contigs.RAST.CDS.2628 or ERR1022353.contigs.RAST.CDS.2186 or ERR1022353.contigs.RAST.CDS.1687 or ERR1022353.contigs.RAST.CDS.4527 or ERR1022353.contigs.RAST.CDS.3385 or ERR1022353.contigs.RAST.CDS.430)

145. D-ribose transport via ABC system, EC 3.6.3.17
   ATP [cytoplasm] + H2O [cytoplasm] + D-ribose [extracellular] -> ADP [cytoplasm] + H+ [cytoplasm] + phosphate [cytoplasm] + D-ribose [cytoplasm]
   Genes: (ERR1022353.contigs.RAST.CDS.5011 or ERR1022353.contigs.RAST.CDS.5373 or ERR1022353.contigs.RAST.CDS.2486 or ERR1022353.contigs.RAST.CDS.2187 or ERR1022353.contigs.RAST.CDS.5244 or ERR1022353.contigs.RAST.CDS.1182 or ERR1022353.contigs.RAST.CDS.3084 or ERR1022353.contigs.RAST.CDS.3091 or ERR1022353.contigs.RAST.CDS.3556 or ERR1022353.contigs.RAST.CDS.4526 or ERR1022353.contigs.RAST.CDS.3203 or ERR1022353.contigs.RAST.CDS.1686 or ERR1022353.contigs.RAST.CDS.2328 or ERR1022353.contigs.RAST.CDS.958) and unknown gene and (ERR1022353.contigs.RAST.CDS.2485 or ERR1022353.contigs.RAST.CDS.5374 or ERR1022353.contigs.RAST.CDS.909 or ERR1022353.contigs.RAST.CDS.5012 or ERR1022353.contigs.RAST.CDS.2628 or ERR1022353.contigs.RAST.CDS.2186 or ERR1022353.contigs.RAST.CDS.1687 or ERR1022353.contigs.RAST.CDS.4527 or ERR1022353.contigs.RAST.CDS.3385 or ERR1022353.contigs.RAST.CDS.430) and unknown gene

Subsystem: Transport, extracellular